A KEGG organism pathway
Organism: Hermetia illucens (black soldier fly) (Eukaryotes > Animals > Insects > Diptera)
Projected from a reference pathway through KEGG orthologs, so not all of it need apply to this organism.

Reactions
Dolichyl phosphate D-mannose + [Protein]-L-serine => (Man)1 (Ser/Thr)1. Dolichyl phosphate D-mannose + [Protein]-L-serine <=> Dolichyl phosphate + G13027 (R07620, EC 2.4.1.109). Catalysed by dolichyl-phosphate-mannose-protein mannosyltransferase: rt (119649144), twisted (119653064).
(GalNAc)1 (GlcNAc)1 (Man)1 (Rib-ol)1 (P)2 (Ser/Thr)1 => (GalNAc)1 (GlcNAc)1 (Man)1 (Rib-ol)2 (P)3 (Ser/Thr)1. G13093 + CDP-ribitol <=> G13094 + CMP (R12295, EC 2.7.8.-). Catalysed by fukutin-related protein: 119646986.
(GalNAc)1 (GlcNAc)1 (Man)1 (Rib-ol)2 (Xyl)1 (P)3 (Ser/Thr)1 => (GalNAc)1 (GlcA)1 (GlcNAc)1 (Man)1 (Rib-ol)2 (Xyl)1 (P)3 (Ser/Thr)1. G13095 + UDP-D-glucuronate <=> G13096 + UDP (R12296, EC 2.4.1.-). Catalysed by beta-1,4-glucuronyltransferase 1: 119658741.

This pathway is Mannose type O-glycan biosynthesis - Hermetia illucens (black soldier fly).
KEGG pathway his00515
Class: Metabolism > Glycan biosynthesis and metabolism

Biosynthesis of mammalian O-mannosyl glycans is initiated by the transfer of mannose from mannose-P-Dol to serine or threonine residue, followed by extensions with N-acetylglucosamine (GlcNAc) and galactose (Gal) to generate core M1, M2 and M3 glycans. Core M1 and M2 glycans can then be further attached by fucose residues, sialic acid terminals and sulfatded glucuroinc acid terminals. Core M3 glycan is involved in the synthesis of alpha-dystroglycan, a heavily glycosylated protein found in muscle and brain tissues. Core M3 glycan contains a tandem repeat of ribitol 5-phosphate (Rbo5P) and -alpha3-GlcA-beta3-Xyl- repeating structures. Defects of genes encoding core glycans and modified core M3 glycans are associated with various congenital diseases, such as muscular dystrophies caused by reduced O-mannosylation of alpha-dystroglycan in skeletal muscles.
